Organism: Peteryoungia glycinendophytica. Proteins placed by automatic annotation (unreviewed entries).

Sub-pathway: (S)-malate from isocitrate
Step 2 of 2: malate synthase (EC 2.3.3.9). Genes: glcB (FJQ55_17070, A0A504TXT5)
  glyoxylate + acetyl-CoA + H2O = (S)-malate + CoA + H(+) [RHEA:18181]

Pathway: glyoxylate cycle (carbohydrate metabolism) in Peteryoungia glycinendophytica.
